Target: HSPD1
Organism: Homo sapiens
Evidence: text mining, prediction, high-throughput screens or automatic expansion of pathway diagrams; not curated as such by hand
Identifier: P10809
Protein name: 60 kDa heat shock protein, mitochondrial

Text-mined or predicted regulation:
IGF1R (Insulin-like growth factor 1 receptor) acts on HSPD1 [NetworKIN; PMID 17570479]
Transcription factors without a cited paper, each regulates transcription of HSPD1: ATF3, EP300, HNF4G, HSF1, PPARGC1A, STAT3, TAF1 [ENCODE-proximal]; CEBPA, EGR1, FOXA1, MITF, PRDM14, STAT1, TFAP2C, VDR [PAZAR, DoRothEA confidence D]; CUX1 [HOCOMOCO, ReMap, DoRothEA confidence C]; E2F4, MYB [RegNetwork, TRED, DoRothEA confidence D]; HNF4A [ENCODE-proximal, PAZAR, DoRothEA confidence D]; LEF1, MXI1, SMAD5, TGIF2, ZBED1 [ReMap, DoRothEA confidence D]
Phosphorylation at Tyr227 by IGF1R [KEA; PMID 17570479]